# Apoptosis - fly - Lipotes vexillifer (Yangtze River dolphin)
KEGG pathway lve04214
Organism: Lipotes vexillifer (Yangtze River dolphin) (Eukaryotes > Animals > Mammals > Artiodactyla)
The steps and any description are KEGG's general ones. This genome's genes are matched to them by orthology.
Class: Cellular Processes > Cell growth and death

Interactions and regulation (reference wiring, genes placed by orthology)
* ELF1/ELF2/ELF4 induces expression of CASP7.
* PRDX4/PRDX2 inhibits XIAP.
* XIAP inhibits CASP7 and TRAF4.
* CASP7 inhibits BTF3L4/BTF3, LMNB1/LMNB2, EIF5 and PARP1.
* EIF2AK3 activates ATF4.
* ATF4 inhibits and represses expression of XIAP.
* HTRA2 inhibits XIAP.
* CASP8 activates CASP7.
* EGFR activates KRAS.
* KRAS activates BRAF.
* BRAF activates MAPK1/MAPK3.
* The complex of STK3 + SAV1 + LATS2/LATS1 inhibits and represses expression of XIAP.
* ATM activates TP63.
* ATR activates TP63.
* TRAF6 activates the complex of TAB2 + MAP3K7.
* MAP3K7 activates MAP2K7 by phosphorylation.
* MAP2K7 activates MAPK10/MAPK8/MAPK9 by phosphorylation.
* MAPK10/MAPK8/MAPK9 activates JUN by phosphorylation.
* JUN induces expression of DUSP10.
* DUSP10 inhibits MAPK10/MAPK8/MAPK9.

Genes
* BTF3L4 (103069288): nascent polypeptide-associated complex subunit beta [K01527]
* BTF3 (103083775): nascent polypeptide-associated complex subunit beta [K01527]
* APAF1 (103069785): apoptotic protease-activating factor 1 isoform X1 [K02084]
* BOK (103084294): Bcl-2-related ovarian killer protein [K02561]
* TRAF6 (103088795): TNF receptor-associated factor 6-like [K03175; EC 2.3.2.27]
* EIF5 (103082848): translation initiation factor 5 [K03262]
* PRDX4 (103071226): peroxiredoxin-4 [K03386; EC 1.11.1.24]
* PRDX2 (103084932): peroxiredoxin-2 [K03386; EC 1.11.1.24]
* EGFR (103071962): epidermal growth factor receptor isoform X1 [K04361; EC 2.7.10.1]
* BRAF (103079256): serine/threonine-protein kinase B-raf [K04365; EC 2.7.11.1]
* MAPK1 (103070260): mitogen-activated protein kinase 1 isoform X1 [K04371; EC 2.7.11.24]
* MAPK3 (103075543): mitogen-activated protein kinase 3 [K04371; EC 2.7.11.24]
* ATF4 (103083306): cyclic AMP-dependent transcription factor ATF-4 [K04374]
* CASP7 (103083104): caspase-7 isoform X1 [K04397; EC 3.4.22.60]
* CASP8 (103077054): caspase-8 [K04398; EC 3.4.22.61]
* TAB2 (103074334): TGF-beta-activated kinase 1 and MAP3K7-binding protein 2 [K04404]
* STK3 (103072304): serine/threonine-protein kinase 3 isoform X1 [K04412]
* MAP3K7 (103075340): mitogen-activated protein kinase kinase kinase 7-like isoform X1 [K04427; EC 2.7.11.25]
* MAP2K7 (103091499): dual specificity mitogen-activated protein kinase kinase 7 isoform X1 [K04431; EC 2.7.12.2]
* MAPK10 (103078792): mitogen-activated protein kinase 10 isoform X1 [K04440; EC 2.7.11.24]
* MAPK8 (103084630): mitogen-activated protein kinase 8 isoform X1 [K04440; EC 2.7.11.24]
* MAPK9 (103087676): mitogen-activated protein kinase 9 isoform X1 [K04440; EC 2.7.11.24]
* JUN (103071861): transcription factor AP-1 [K04448]
* XIAP (103085092): E3 ubiquitin-protein ligase XIAP [K04725; EC 2.3.2.27]
* AIFM1 (103083924): apoptosis-inducing factor 1 [K04727; EC 1.-.-.-]
* ATM (103070327): serine-protein kinase ATM isoform X1 [K04728; EC 2.7.11.1]
* TSPO2 (103074228): translocator protein [K05770]
* TSPO (103090656): translocator protein [K05770]
* MFN2 (103081252): mitofusin-2 [K06030; EC 3.6.5.-]
* ATR (103091517): serine/threonine-protein kinase ATR [K06640; EC 2.7.11.1]
* LMNB1 (103088663): lamin B [K07611]
* LMNB2 (103089547): lamin B [K07611]
* KRAS (103077579): GTPase KRas [K07827]
* RHOT1 (103068422): mitochondrial Rho GTPase 1 [K07870; EC 3.6.5.-]
* HTRA2 (103086746): serine protease HTRA2, mitochondrial isoform X1 [K08669; EC 3.4.21.108]
* 103069156: cytochrome c [K08738]
* CYCS (103075495): cytochrome c [K08738]
* 103079638: cytochrome c [K08738]
* 103083173: cytochrome c [K08738]
* LATS2 (103069485): serine/threonine-protein kinase LATS2 [K08791; EC 2.7.11.1]
* LATS1 (103072857): serine/threonine-protein kinase LATS1 [K08791; EC 2.7.11.1]
* EIF2AK3 (103068759): eukaryotic translation initiation factor 2-alpha kinase 3 isoform X1 [K08860; EC 2.7.11.1]
* ELF1 (103070978): ETS-related transcription factor Elf-1 isoform X1 [K09428]
* ELF2 (103071116): ETS-related transcription factor Elf-2 isoform X1 [K09428]
* ELF4 (103084200): ETS-related transcription factor Elf-4 [K09428]
* TRAF4 (103082299): TNF receptor-associated factor 4 [K09848]
* TP63 (103077271): tumor protein 63 isoform X1 [K10149]
* BIRC6 (103072550): LOW QUALITY PROTEIN: baculoviral IAP repeat-containing protein 6 [K10586; EC 2.3.2.23]
* SAV1 (103072979): scaffold protein salvador [K16686]
* DNM1L (103083025): dynamin-1-like protein isoform X1 [K17065; EC 3.6.5.5]
* DUSP10 (103073618): dual specificity protein phosphatase 10 isoform X1 [K20216; EC 3.1.3.16, 3.1.3.48]
* PARP1 (103071680): poly [ADP-ribose] polymerase 1 [K24070; EC 2.4.2.30]
